Glycerophospholipid metabolism in Knoellia sinensis KCTC 19936
Subsystem of EMBL GEMs Knoellia sinensis KCTC 19936, a genome-scale metabolic model of Knoellia sinensis KCTC 19936. It holds 96 reactions and 23 genes.
The model file names no subsystems; reactions are grouped by the subsystem or pathway that their identifiers have in BiGG, VMH, KEGG or MetaCyc, so a group may be only a fragment of its pathway.

reaction | equation | compartment | EC | gene rule | PMID
Acyl-(acyl carrier protein):phosphate acyltransferase (C12:0) | Dodecanoyl-ACP (n-C12:0ACP) + H+ + Phosphate -> Acyl carrier protein + Dodecanoly-phosphate (n-C12:0) | cytosol | - | - | -
Acyl-phosphate:glycerol-3-phosphate acyltransferase (C12:0) | Dodecanoly-phosphate (n-C12:0) + Glycerol 3-phosphate -> 1-dodecanoyl-sn-glycerol 3-phosphate + H+ + Phosphate | cytosol | - | WP_035919128.1 | -
1-tetradecanoyl-sn-glycerol 3-phosphate O-acyltransferase (n-C12:0) | 1-dodecanoyl-sn-glycerol 3-phosphate + Dodecanoyl-ACP (n-C12:0ACP) -> Acyl carrier protein + 1,2-didodecanoyl-sn-glycerol 3-phosphate | cytosol | 2.3.1.51 | WP_052109492.1 | -
CDP-diacylglycerol synthetase (n-C12:0) | CTP + H+ + 1,2-didodecanoyl-sn-glycerol 3-phosphate -> CDP-1,2-didodecanoylglycerol + Diphosphate | cytosol | 2.7.7.41 | - | -
Phosphatidylserine syntase (n-C12:0) | CDP-1,2-didodecanoylglycerol + L-Serine -> CMP + H+ + Phosphatidylserine (didodecanoyl, n-C12:0) | cytosol | 2.7.8.8 | WP_052109759.1 | -
Phosphatidylserine decarboxylase (n-C12:0) | H+ + Phosphatidylserine (didodecanoyl, n-C12:0) -> CO2 + Phosphatidylethanolamine (didodecanoyl, n-C12:0) | cytosol | 4.1.1.65 | WP_035915534.1 | -
Acyl-(acyl carrier protein):phosphate acyltransferase (C14:0) | H+ + Myristoyl-ACP (n-C14:0ACP) + Phosphate -> Acyl carrier protein + Tetradecanoyl-phosphate (n-C14:0) | cytosol | - | - | -
Acyl-phosphate:glycerol-3-phosphate acyltransferase (C14:0) | Glycerol 3-phosphate + Tetradecanoyl-phosphate (n-C14:0) -> 1-tetradecanoyl-sn-glycerol 3-phosphate + H+ + Phosphate | cytosol | - | WP_035919128.1 | -
1-tetradecanoyl-sn-glycerol 3-phosphate O-acyltransferase (n-C14:0) | 1-tetradecanoyl-sn-glycerol 3-phosphate + Myristoyl-ACP (n-C14:0ACP) -> Acyl carrier protein + 1,2-ditetradecanoyl-sn-glycerol 3-phosphate | cytosol | 2.3.1.51 | WP_052109492.1 | -
CDP-diacylglycerol synthetase (n-C14:0) | CTP + H+ + 1,2-ditetradecanoyl-sn-glycerol 3-phosphate -> CDP-1,2-ditetradecanoylglycerol + Diphosphate | cytosol | 2.7.7.41 | - | -
Phosphatidylserine syntase (n-C14:0) | CDP-1,2-ditetradecanoylglycerol + L-Serine -> CMP + H+ + Phosphatidylserine (ditetradecanoyl, n-C14:0) | cytosol | - | WP_052109759.1 | -
Phosphatidylserine decarboxylase (n-C14:0) | H+ + Phosphatidylserine (ditetradecanoyl, n-C14:0) -> CO2 + Phosphatidylethanolamine (ditetradecanoyl, n-C14:0) | cytosol | - | WP_035915534.1 | -
Acylphosphatase (C14:0) | H2O + Tetradecanoyl-phosphate (n-C14:0) -> 2 H+ + Phosphate + Tetradecanoate (n-C14:0) | cytosol | - | WP_052109898.1 | -
2-acyl-glycerophospho-ethanolamine acyltransferase (n-C14:0) | 2-Acyl-sn-glycero-3-phosphoethanolamine (n-C14:0) + ATP + Tetradecanoate (n-C14:0) -> AMP + Phosphatidylethanolamine (ditetradecanoyl, n-C14:0) + Diphosphate | cytosol | - | WP_035917833.1 | -
2-acyl-glycerophospho-glycerol acyltransferase (n-C14:0) | 2-Acyl-sn-glycero-3-phosphoglycerol (n-C14:0) + ATP + Tetradecanoate (n-C14:0) -> AMP + Phosphatidylglycerol (ditetradecanoyl, n-C14:0) + Diphosphate | cytosol | - | WP_035917833.1 | -
Acyl-(acyl carrier protein):phosphate acyltransferase (C14:1) | H+ + Phosphate + Cis-tetradec-7-enoyl-[acyl-carrier protein] (n-C14:1) -> Acyl carrier protein + Tetradecanoyl-phosphate (n-C14:1) | cytosol | - | - | -
Acyl-phosphate:glycerol-3-phosphate acyltransferase (C14:1) | Glycerol 3-phosphate + Tetradecanoyl-phosphate (n-C14:1) -> 1-tetradec-7-enoyl-sn-glycerol 3-phosphate + H+ + Phosphate | cytosol | - | WP_035919128.1 | -
1-tetradec-7-enoyl-sn-glycerol 3-phosphate O-acyltransferase (n-C14:1) | 1-tetradec-7-enoyl-sn-glycerol 3-phosphate + Cis-tetradec-7-enoyl-[acyl-carrier protein] (n-C14:1) -> Acyl carrier protein + 1,2-ditetradec-7-enoyl-sn-glycerol 3-phosphate | cytosol | 2.3.1.51 | WP_052109492.1 | -
Acyl-(acyl carrier protein):phosphate acyltransferase (C16:0) | H+ + Palmitoyl-ACP (n-C16:0ACP) + Phosphate -> Acyl carrier protein + Hexadecanoyl-phosphate (n-C16:0) | cytosol | - | - | -
Acyl-phosphate:glycerol-3-phosphate acyltransferase (C16:0) | Glycerol 3-phosphate + Hexadecanoyl-phosphate (n-C16:0) -> 1-hexadecanoyl-sn-glycerol 3-phosphate + H+ + Phosphate | cytosol | - | WP_035919128.1 | -
1-hexadecanoyl-sn-glycerol 3-phosphate O-acyltransferase (n-C16:0) | 1-hexadecanoyl-sn-glycerol 3-phosphate + Palmitoyl-ACP (n-C16:0ACP) -> Acyl carrier protein + 1,2-dihexadecanoyl-sn-glycerol 3-phosphate | cytosol | 2.3.1.51 | WP_035914022.1 or WP_035914295.1 or WP_035917668.1 or WP_052109492.1 | -
CDP-diacylglycerol synthetase (n-C16:0) | CTP + H+ + 1,2-dihexadecanoyl-sn-glycerol 3-phosphate -> CDP-1,2-dihexadecanoylglycerol + Diphosphate | cytosol | 2.7.7.41 | WP_035916755.1 | -
CDPPT160 | CDP-1,2-dihexadecanoylglycerol + Myo-Inositol -> CMP + H+ + Phosphatidyl 1D myo inositol | cytosol | - | WP_035914234.1 | -
Phosphatidylglycerol synthase (n-C16:0) | CDP-1,2-dihexadecanoylglycerol + Glycerol 3-phosphate -> CMP + H+ + Phosphatidylglycerophosphate (dihexadecanoyl, n-C16:0) | cytosol | 2.7.8.5 | WP_035910895.1 or WP_052109578.1 | -
Phosphatidylserine syntase (n-C16:0) | CDP-1,2-dihexadecanoylglycerol + L-Serine -> CMP + H+ + Phosphatidylserine (dihexadecanoyl, n-C16:0) | cytosol | 2.7.8.8 | WP_052109759.1 | -
Phosphatidylserine decarboxylase (n-C16:0) | H+ + Phosphatidylserine (dihexadecanoyl, n-C16:0) -> CO2 + Phosphatidylethanolamine (dihexadecanoyl, n-C16:0) | cytosol | 4.1.1.65 | WP_035915534.1 | -
Acylphosphatase (C16:0) | H2O + Hexadecanoyl-phosphate (n-C16:0) -> 2 H+ + Hexadecanoate (n-C16:0) + Phosphate | cytosol | - | WP_052109898.1 | -
2-acyl-glycerophospho-ethanolamine acyltransferase (n-C16:0) | 2-Acyl-sn-glycero-3-phosphoethanolamine (n-C16:0) + ATP + Hexadecanoate (n-C16:0) -> AMP + Phosphatidylethanolamine (dihexadecanoyl, n-C16:0) + Diphosphate | cytosol | 2.3.1.40 | WP_035917833.1 | -
2-acyl-glycerophospho-glycerol acyltransferase (n-C16:0) | 2-Acyl-sn-glycero-3-phosphoglycerol (n-C16:0) + ATP + Hexadecanoate (n-C16:0) -> AMP + Phosphatidylglycerol (dihexadecanoyl, n-C16:0) + Diphosphate | cytosol | - | WP_035917833.1 | -
Acyl-(acyl carrier protein):phosphate acyltransferase (C16:1) | H+ + Cis-hexadec-9-enoyl-[acyl-carrier protein] (n-C16:1) + Phosphate -> Acyl carrier protein + Hexadecanoyl-phosphate (n-C16:1) | cytosol | - | - | -
Acyl-phosphate:glycerol-3-phosphate acyltransferase (C16:1) | Glycerol 3-phosphate + Hexadecanoyl-phosphate (n-C16:1) -> 1-hexadec-9-enoyl-sn-glycerol 3-phosphate + H+ + Phosphate | cytosol | - | WP_035919128.1 | -
1-hexadec-7-enoyl-sn-glycerol 3-phosphate O-acyltransferase (n-C16:1) | 1-hexadec-9-enoyl-sn-glycerol 3-phosphate + Cis-hexadec-9-enoyl-[acyl-carrier protein] (n-C16:1) -> Acyl carrier protein + 1,2-dihexadec-9-enoyl-sn-glycerol 3-phosphate | cytosol | 2.3.1.51 | WP_035914295.1 or WP_052109492.1 | -
CDP-diacylglycerol synthetase (n-C16:1) | CTP + H+ + 1,2-dihexadec-9-enoyl-sn-glycerol 3-phosphate -> CDP-1,2-dihexadec-9-enoylglycerol + Diphosphate | cytosol | 2.7.7.41 | - | -
Phosphatidylglycerol synthase (n-C16:1) | CDP-1,2-dihexadec-9-enoylglycerol + Glycerol 3-phosphate -> CMP + H+ + Phosphatidylglycerophosphate (dihexadec-9-enoyl, n-C16:1) | cytosol | 2.7.8.5 | - | -
Phosphatidylserine syntase (n-C16:1) | CDP-1,2-dihexadec-9-enoylglycerol + L-Serine -> CMP + H+ + Phosphatidylserine (dihexadec-9-enoyl, n-C16:1) | cytosol | 2.7.8.8 | WP_052109759.1 | -
Phosphatidylserine decarboxylase (n-C16:1) | H+ + Phosphatidylserine (dihexadec-9-enoyl, n-C16:1) -> CO2 + Phosphatidylethanolamine (dihexadec-9enoyl, n-C16:1) | cytosol | 4.1.1.65 | WP_035915534.1 | -
Acylphosphatase (C16:1) | H2O + Hexadecanoyl-phosphate (n-C16:1) -> 2 H+ + Hexadecenoate (n-C16:1) + Phosphate | cytosol | - | WP_052109898.1 | -
2-acyl-glycerophospho-ethanolamine acyltransferase (n-C16:1) | 2-Acyl-sn-glycero-3-phosphoethanolamine (n-C16:1) + ATP + Hexadecenoate (n-C16:1) -> AMP + Phosphatidylethanolamine (dihexadec-9enoyl, n-C16:1) + Diphosphate | cytosol | - | WP_035917833.1 | -
2-acyl-glycerophospho-glycerol acyltransferase (n-C16:1) | 2-Acyl-sn-glycero-3-phosphoglycerol (n-C16:1) + ATP + Hexadecenoate (n-C16:1) -> AMP + Phosphatidylglycerol (dihexadec-9-enoyl, n-C16:1) + Diphosphate | cytosol | - | WP_035917833.1 | -
Acyl-(acyl carrier protein):phosphate acyltransferase (C18:0) | H+ + Octadecanoyl-ACP (n-C18:0ACP) + Phosphate -> Acyl carrier protein + Octadecanoyl-phosphate (n-C18:0) | cytosol | - | - | -
Acyl-phosphate:glycerol-3-phosphate acyltransferase (C18:0) | Glycerol 3-phosphate + Octadecanoyl-phosphate (n-C18:0) -> 1-octadecanoyl-sn-glycerol 3-phosphate + H+ + Phosphate | cytosol | - | WP_035919128.1 | -
1-octadecanoyl-sn-glycerol 3-phosphate O-acyltransferase (n-C18:0) | 1-octadecanoyl-sn-glycerol 3-phosphate + Octadecanoyl-ACP (n-C18:0ACP) -> Acyl carrier protein + 1,2-dioctadecanoyl-sn-glycerol 3-phosphate | cytosol | 2.3.1.51 | WP_035914295.1 or WP_052109492.1 | -
CDP-diacylglycerol synthetase (n-C18:0) | CTP + H+ + 1,2-dioctadecanoyl-sn-glycerol 3-phosphate -> CDP-1,2-dioctadecanoylglycerol + Diphosphate | cytosol | 2.7.7.41 | - | -
Phosphatidylserine syntase (n-C18:0) | CDP-1,2-dioctadecanoylglycerol + L-Serine -> CMP + H+ + Phosphatidylserine (dioctadecanoyl, n-C18:0) | cytosol | 2.7.8.8 | WP_052109759.1 | -
Phosphatidylserine decarboxylase (n-C18:0) | H+ + Phosphatidylserine (dioctadecanoyl, n-C18:0) -> CO2 + Phosphatidylethanolamine (dioctadecanoyl, n-C18:0) | cytosol | 4.1.1.65 | WP_035915534.1 | -
Acyl-(acyl carrier protein):phosphate acyltransferase (C18:1) | H+ + Cis-octadec-11-enoyl-[acyl-carrier protein] (n-C18:1) + Phosphate -> Acyl carrier protein + Octadecanoyl-phosphate (n-C18:1) | cytosol | - | - | -
Acyl-phosphate:glycerol-3-phosphate acyltransferase (C18:1) | Glycerol 3-phosphate + Octadecanoyl-phosphate (n-C18:1) -> 1-octadec-11-enoyl-sn-glycerol 3-phosphate + H+ + Phosphate | cytosol | - | WP_035919128.1 | -
1-octadec-7-enoyl-sn-glycerol 3-phosphate O-acyltransferase (n-C18:1) | 1-octadec-11-enoyl-sn-glycerol 3-phosphate + Cis-octadec-11-enoyl-[acyl-carrier protein] (n-C18:1) -> Acyl carrier protein + 1,2-dioctadec-11-enoyl-sn-glycerol 3-phosphate | cytosol | 2.3.1.51 | WP_035914295.1 or WP_052109492.1 | -
CDP-diacylglycerol synthetase (n-C18:1) | CTP + H+ + 1,2-dioctadec-11-enoyl-sn-glycerol 3-phosphate -> CDP-1,2-dioctadec-11-enoylglycerol + Diphosphate | cytosol | 2.7.7.41 | - | -
Phosphatidylserine syntase (n-C18:1) | CDP-1,2-dioctadec-11-enoylglycerol + L-Serine -> CMP + H+ + Phosphatidylserine (dioctadec-11-enoyl, n-C18:1) | cytosol | 2.7.8.8 | WP_052109759.1 | -
Phosphatidylserine decarboxylase (n-C18:1) | H+ + Phosphatidylserine (dioctadec-11-enoyl, n-C18:1) -> CO2 + Phosphatidylethanolamine (dioctadec-11-enoyl, n-C18:1) | cytosol | 4.1.1.65 | WP_035915534.1 | -
Acylphosphatase (C18:1) | H2O + Octadecanoyl-phosphate (n-C18:1) -> 2 H+ + Octadecenoate (n-C18:1) + Phosphate | cytosol | - | WP_052109898.1 | -
2-acyl-glycerophospho-ethanolamine acyltransferase (n-C18:1) | 2-Acyl-sn-glycero-3-phosphoethanolamine (n-C18:1) + ATP + Octadecenoate (n-C18:1) -> AMP + Phosphatidylethanolamine (dioctadec-11-enoyl, n-C18:1) + Diphosphate | cytosol | - | WP_035917833.1 | -
2-acyl-glycerophospho-glycerol acyltransferase (n-C18:1) | 2-Acyl-sn-glycero-3-phosphoglycerol (n-C18:1) + ATP + Octadecenoate (n-C18:1) -> AMP + Phosphatidylglycerol (dioctadec-11-enoyl, n-C18:1) + Diphosphate | cytosol | - | WP_035917833.1 | -
Diacylglycerol kinase (n-C16:0) | 1,2-Diacyl-sn-glycerol (dihexadecanoyl, n-C16:0) + ATP -> ADP + H+ + 1,2-dihexadecanoyl-sn-glycerol 3-phosphate | cytosol | 2.7.1.107 | WP_035916410.1 or WP_084072117.1 | -
Diacylglycerol kinase (n-C16:1) | 1,2-Diacyl-sn-glycerol (dihexadec-9-enoyl, n-C16:1) + ATP -> ADP + H+ + 1,2-dihexadec-9-enoyl-sn-glycerol 3-phosphate | cytosol | - | WP_084072117.1 | -
Diacylglycerol kinase (n-C18:0) | 1,2-Diacyl-sn-glycerol (dioctadecanoyl, n-C18:0) + ATP -> ADP + H+ + 1,2-dioctadecanoyl-sn-glycerol 3-phosphate | cytosol | - | WP_084072117.1 | -
Lysophospholipase L2 (2-acylglycerophosphotidate, n-C14:1) | 2-tetradec-7-enoyl-sn-glycerol 3-phosphate + H2O -> Glycerol 3-phosphate + 2 H+ + Tetradecenoate (n-C14:1) | cytosol | 3.1.1.5 | - | -
Glycerol-3-phosphate dehydrogenase (NAD) | Glycerol 3-phosphate + NAD+ <-> Dihydroxyacetone phosphate + H+ + NADH | cytosol | 1.1.1.94 | WP_035913056.1 or WP_084071877.1 or WP_084072177.1 | -
2-acyl-glycerophospho-ethanolamine acyltransferase (n-C14:1) | 2-Acyl-sn-glycero-3-phosphoethanolamine (n-C14:1) + ATP + Tetradecenoate (n-C14:1) -> AMP + Phosphatidylethanolamine (ditetradec-7-enoyl, n-C14:1) + Diphosphate | cytosol | - | WP_035917833.1 | -
2-acyl-glycerophospho-glycerol acyltransferase (n-C14:1) | 2-Acyl-sn-glycero-3-phosphoglycerol (n-C14:1) + ATP + Tetradecenoate (n-C14:1) -> AMP + Phosphatidylglycerol (ditetradec-7-enoyl, n-C14:1) + Diphosphate | cytosol | - | WP_035917833.1 | -
Lysophospholipase L2 (2-acylglycerophosphoethanolamine, n-C12:0) | 2-Acyl-sn-glycero-3-phosphoethanolamine (n-C12:0) + H2O -> Dodecanoate (n-C12:0) + Sn-Glycero-3-phosphoethanolamine + H+ | cytosol | - | - | -
2-acyl-glycerophospho-ethanolamine acyltransferase (n-C12:0) | 2-Acyl-sn-glycero-3-phosphoethanolamine (n-C12:0) + ATP + Dodecanoate (n-C12:0) -> AMP + Phosphatidylethanolamine (didodecanoyl, n-C12:0) + Diphosphate | cytosol | - | WP_035917833.1 | -
2-acyl-glycerophospho-glycerol acyltransferase (n-C12:0) | 2-Acyl-sn-glycero-3-phosphoglycerol (n-C12:0) + ATP + Dodecanoate (n-C12:0) -> AMP + Phosphatidylglycerol (didodecanoyl, n-C12:0) + Diphosphate | cytosol | - | WP_035917833.1 | -
Glycerophosphodiester phosphodiesterase (Glycerophosphoethanolamine) | Sn-Glycero-3-phosphoethanolamine + H2O -> Ethanolamine + Glycerol 3-phosphate + H+ | cytosol | 3.1.4.46 | WP_035911121.1 or WP_035918385.1 or WP_052109979.1 | -
Lysophospholipase L2 (2-acylglycerophosphoethanolamine, n-C14:0) | 2-Acyl-sn-glycero-3-phosphoethanolamine (n-C14:0) + H2O -> Sn-Glycero-3-phosphoethanolamine + H+ + Tetradecanoate (n-C14:0) | cytosol | - | - | -
Lysophospholipase L2 (2-acylglycerophosphoethanolamine, n-C16:0) | 2-Acyl-sn-glycero-3-phosphoethanolamine (n-C16:0) + H2O -> Sn-Glycero-3-phosphoethanolamine + H+ + Hexadecanoate (n-C16:0) | cytosol | 3.1.1.5 | WP_035918211.1 | -
Lysophospholipase L2 (2-acylglycerophosphoethanolamine, n-C16:1) | 2-Acyl-sn-glycero-3-phosphoethanolamine (n-C16:1) + H2O -> Sn-Glycero-3-phosphoethanolamine + H+ + Hexadecenoate (n-C16:1) | cytosol | - | - | -
Lysophospholipase L2 (2-acylglycerophosphoethanolamine, n-C18:0) | 2-Acyl-sn-glycero-3-phosphoethanolamine (n-C18:0) + H2O -> Sn-Glycero-3-phosphoethanolamine + H+ + Octadecanoate (n-C18:0) | cytosol | 3.1.1.5 | WP_035918211.1 | -
2-acyl-glycerophospho-ethanolamine acyltransferase (n-C18:0) | 2-Acyl-sn-glycero-3-phosphoethanolamine (n-C18:0) + ATP + Octadecanoate (n-C18:0) -> AMP + Phosphatidylethanolamine (dioctadecanoyl, n-C18:0) + Diphosphate | cytosol | 2.3.1.40 | WP_035917833.1 | -
2-acyl-glycerophospho-glycerol acyltransferase (n-C18:0) | 2-Acyl-sn-glycero-3-phosphoglycerol (n-C18:0) + ATP + Octadecanoate (n-C18:0) -> AMP + Phosphatidylglycerol (dioctadecanoyl, n-C18:0) + Diphosphate | cytosol | - | WP_035917833.1 | -
Lysophospholipase L2 (2-acylglycerophosphoethanolamine, n-C18:1) | 2-Acyl-sn-glycero-3-phosphoethanolamine (n-C18:1) + H2O -> Sn-Glycero-3-phosphoethanolamine + H+ + Octadecenoate (n-C18:1) | cytosol | - | - | -
Lysophospholipase L2 (2-acylglycerophosphoglycerol, n-C16:0) | 2-Acyl-sn-glycero-3-phosphoglycerol (n-C16:0) + H2O -> Glycerophosphoglycerol + H+ + Hexadecanoate (n-C16:0) | cytosol | - | - | -
Glycerophosphodiester phosphodiesterase (Glycerophosphoglycerol) | Glycerophosphoglycerol + H2O -> Glycerol + Glycerol 3-phosphate + H+ | cytosol | 3.1.4.46 | WP_035918385.1 | -
Phosphatidate phosphatase (periplasmic, n-C18:0) | H2O + 1,2-dioctadecanoyl-sn-glycerol 3-phosphate -> 1,2-Diacyl-sn-glycerol (dioctadecanoyl, n-C18:0) + Phosphate | periplasm | - | - | -
Phosphatidylglycerol phosphate phosphatase (periplasm, n-C16:0) | H2O + Phosphatidylglycerophosphate (dihexadecanoyl, n-C16:0) -> Phosphatidylglycerol (dihexadecanoyl, n-C16:0) + Phosphate | periplasm | 3.1.3.27 | - | -
Phospholipase A1 (phosphatidylglycerol, n-C16:0) (periplasm) | H2O + Phosphatidylglycerol (dihexadecanoyl, n-C16:0) -> 2-Acyl-sn-glycero-3-phosphoglycerol (n-C16:0) + H+ + Hexadecanoate (n-C16:0) | periplasm | - | - | -
Phosphatidylglycerol phosphate phosphatase (periplasm, n-C16:1) | H2O + Phosphatidylglycerophosphate (dihexadec-9-enoyl, n-C16:1) -> Phosphatidylglycerol (dihexadec-9-enoyl, n-C16:1) + Phosphate | periplasm | 3.1.3.27 | - | -
Cardiolipin synthase (periplasmic, n-C16:1) | 2 Phosphatidylglycerol (dihexadec-9-enoyl, n-C16:1) <-> Cardiolipin (tetrahexadec-9-enoyl, n-C16:1) + Glycerol | periplasm | - | WP_052109576.1 | -
Cardiolipin hydrolase (periplasm, n-C16:1) | Cardiolipin (tetrahexadec-9-enoyl, n-C16:1) + H2O -> H+ + 1,2-dihexadec-9-enoyl-sn-glycerol 3-phosphate + Phosphatidylglycerol (dihexadec-9-enoyl, n-C16:1) | periplasm | - | - | -
Phosphatidate phosphatase (periplasmic, n-C16:1) | H2O + 1,2-dihexadec-9-enoyl-sn-glycerol 3-phosphate -> 1,2-Diacyl-sn-glycerol (dihexadec-9-enoyl, n-C16:1) + Phosphate | periplasm | - | - | -
Phospholipase A1 (phosphatidylglycerol, n-C16:1) (periplasm) | H2O + Phosphatidylglycerol (dihexadec-9-enoyl, n-C16:1) -> 2-Acyl-sn-glycero-3-phosphoglycerol (n-C16:1) + H+ + Hexadecenoate (n-C16:1) | periplasm | - | - | -
Phospholipase A1 (phosphatidate, n-C14:1) (periplasm) | H2O + 1,2-ditetradec-7-enoyl-sn-glycerol 3-phosphate -> 2-tetradec-7-enoyl-sn-glycerol 3-phosphate + Tetradecenoate (n-C14:1) | periplasm | 3.1.1.32 | - | -
Phospholipase A1 (phosphatidylethanolamine, n-C12:0) (periplasm) | H2O + Phosphatidylethanolamine (didodecanoyl, n-C12:0) -> 2-Acyl-sn-glycero-3-phosphoethanolamine (n-C12:0) + Dodecanoate (n-C12:0) + H+ | periplasm | - | - | -
Phospholipase A1 (phosphatidylethanolamine, n-C14:0) (periplasm) | H2O + Phosphatidylethanolamine (ditetradecanoyl, n-C14:0) -> 2-Acyl-sn-glycero-3-phosphoethanolamine (n-C14:0) + H+ + Tetradecanoate (n-C14:0) | periplasm | - | - | -
Phospholipase A1 (phosphatidylethanolamine, n-C14:1) (periplasm) | H2O + Phosphatidylethanolamine (ditetradec-7-enoyl, n-C14:1) -> 2-Acyl-sn-glycero-3-phosphoethanolamine (n-C14:1) + H+ + Tetradecenoate (n-C14:1) | periplasm | - | - | -
Phospholipase A1 (phosphatidylethanolamine, n-C16:0) (periplasm) | H2O + Phosphatidylethanolamine (dihexadecanoyl, n-C16:0) -> 2-Acyl-sn-glycero-3-phosphoethanolamine (n-C16:0) + H+ + Hexadecanoate (n-C16:0) | periplasm | 3.1.1.32 | - | -
Phospholipase A1 (phosphatidylethanolamine, n-C16:1) (periplasm) | H2O + Phosphatidylethanolamine (dihexadec-9enoyl, n-C16:1) -> 2-Acyl-sn-glycero-3-phosphoethanolamine (n-C16:1) + H+ + Hexadecenoate (n-C16:1) | periplasm | - | - | -
Phospholipase A1 (phosphatidylethanolamine, n-C18:0) (periplasm) | H2O + Phosphatidylethanolamine (dioctadecanoyl, n-C18:0) -> 2-Acyl-sn-glycero-3-phosphoethanolamine (n-C18:0) + H+ + Octadecanoate (n-C18:0) | periplasm | 3.1.1.32 | - | -
Phospholipase A1 (phosphatidylethanolamine, n-C18:1) (periplasm) | H2O + Phosphatidylethanolamine (dioctadec-11-enoyl, n-C18:1) -> 2-Acyl-sn-glycero-3-phosphoethanolamine (n-C18:1) + H+ + Octadecenoate (n-C18:1) | periplasm | - | - | -
Phospholipase A1 (phosphatidylglycerol, n-C12:0) (periplasm) | H2O + Phosphatidylglycerol (didodecanoyl, n-C12:0) -> 2-Acyl-sn-glycero-3-phosphoglycerol (n-C12:0) + Dodecanoate (n-C12:0) + H+ | periplasm | - | - | -
Phospholipase A1 (phosphatidylglycerol, n-C14:0) (periplasm) | H2O + Phosphatidylglycerol (ditetradecanoyl, n-C14:0) -> 2-Acyl-sn-glycero-3-phosphoglycerol (n-C14:0) + H+ + Tetradecanoate (n-C14:0) | periplasm | - | - | -
Phospholipase A1 (phosphatidylglycerol, n-C14:1) (periplasm) | H2O + Phosphatidylglycerol (ditetradec-7-enoyl, n-C14:1) -> 2-Acyl-sn-glycero-3-phosphoglycerol (n-C14:1) + H+ + Tetradecenoate (n-C14:1) | periplasm | - | - | -
Phospholipase A1 (phosphatidylglycerol, n-C18:0) (periplasm) | H2O + Phosphatidylglycerol (dioctadecanoyl, n-C18:0) -> 2-Acyl-sn-glycero-3-phosphoglycerol (n-C18:0) + H+ + Octadecanoate (n-C18:0) | periplasm | - | - | -
Phospholipase A1 (phosphatidylglycerol, n-C18:1) (periplasm) | H2O + Phosphatidylglycerol (dioctadec-11-enoyl, n-C18:1) -> 2-Acyl-sn-glycero-3-phosphoglycerol (n-C18:1) + H+ + Octadecenoate (n-C18:1) | periplasm | - | - | -
Sulfite reductase | 5 H+ + 3 NADH + Sulfite -> 3 H2O + Hydrogen sulfide + 3 NAD+ | cytosol | - | - | -